A KEGG organism pathway
Organism: Loxodonta africana (African savanna elephant) (Eukaryotes > Animals > Mammals > Proboscidea)
Derived from the reference map by orthology, which does not show that the pathway is active here.

[Interactions and regulation (reference wiring, genes placed by orthology)]
* 104845647 [CDKN2A] inhibits MDM2.
* MDM2 inhibits TP53.
* TP53 induces expression of FAS, BAX, BAK1, PMAIP1 and BBC3 (this link is lost in the disease state).
* FASLG activates FAS.
* FAS activates FADD.
* FADD activates CASP8/100663575 [CASP8].
* CASP8/100663575 [CASP8] activates CASP3 and BID.
* CASP8/100663575 [CASP8] activates ATM and TP53 by phosphorylation.
* ATM activates TP53 by phosphorylation.
* ERBB2 activates PIK3CA group (PIK3CA, PIK3CB, PIK3CD, PIK3R1, PIK3R2, PIK3R3).
* ERBB2 indirectly activates MAPK3/MAPK1.
* PIK3CA group activates PDPK1.
* PDPK1 activates AKT3/AKT1/AKT2.
* AKT3/AKT1/AKT2 activates CDKN1A by phosphorylation.
* AKT3/AKT1/AKT2 inhibits BAD and CASP9 by phosphorylation.
* AKT3/AKT1/AKT2 indirectly activates XIAP group (XIAP, BIRC5, 100659163 [BIRC2_3], 100659446 [BIRC2_3]).
* XIAP group inhibits CASP3 and CASP9.
* CASP9 activates CASP3.
* CDKN1A inhibits CASP3 and MAP3K5.
* BAD inhibits BCL2L1 and BCL2.
* BCL2 inhibits BAX and BAK1.
* BCL2L1 inhibits BAX and BAK1.
* MAPK3/MAPK1 inhibits BAD by phosphorylation.
* 100654286 [CYC]/100657132 [CYC] binds APAF1.
* The complex of APAF1 + 100654286 [CYC]/100657132 [CYC] activates CASP9.
* PMAIP1 inhibits BCL2L1 and BCL2.
* BBC3 inhibits BCL2L1 and BCL2.

[Genes]
* MGST3 (100654331): microsomal glutathione S-transferase 3 [K00799; EC 2.5.1.18]
* MGST2 (100654410): microsomal glutathione S-transferase 2 [K00799; EC 2.5.1.18]
* MGST1 (100654951): microsomal glutathione S-transferase 1 [K00799; EC 2.5.1.18]
* 100659524: glutathione S-transferase omega-2 [K00799; EC 2.5.1.18]
* 100666354: glutathione S-transferase Mu 1-like [K00799; EC 2.5.1.18]
* 100666638: glutathione S-transferase Mu 1-like [K00799; EC 2.5.1.18]
* 100666921: uncharacterized protein LOC100666921 [K00799; EC 2.5.1.18]
* GSTM3 (100667211): glutathione S-transferase Mu 3 [K00799; EC 2.5.1.18]
* 100668813: glutathione S-transferase Mu 4-like isoform X1 [K00799; EC 2.5.1.18]
* 100669275: glutathione S-transferase Mu 1-like isoform X2 [K00799; EC 2.5.1.18]
* 100670040: glutathione S-transferase Mu 1 isoform X1 [K00799; EC 2.5.1.18]
* 100670476: glutathione S-transferase alpha-4-like [K00799; EC 2.5.1.18]
* 100670760: glutathione S-transferase A1 [K00799; EC 2.5.1.18]
* GSTA4 (100672857): glutathione S-transferase A4 isoform X1 [K00799; EC 2.5.1.18]
* 100673430: glutathione S-transferase A2 [K00799; EC 2.5.1.18]
* 100674860: glutathione S-transferase-like [K00799; EC 2.5.1.18]
* 100675090: glutathione S-transferase omega-1 [K00799; EC 2.5.1.18]
* GSTT4 (100675794): glutathione S-transferase theta-4 [K00799; EC 2.5.1.18]
* 100677494: glutathione S-transferase theta-1-like isoform X2 [K00799; EC 2.5.1.18]
* PIK3CA (100657948): phosphatidylinositol 4,5-bisphosphate 3-kinase catalytic subunit alpha isoform [K00922; EC 2.7.1.153]
* PIK3CB (100658340): phosphatidylinositol 4,5-bisphosphate 3-kinase catalytic subunit beta isoform isoform X1 [K00922; EC 2.7.1.153]
* PIK3CD (100666266): phosphatidylinositol 4,5-bisphosphate 3-kinase catalytic subunit delta isoform [K00922; EC 2.7.1.153]
* APAF1 (100665091): apoptotic protease-activating factor 1 isoform X2 [K02084]
* BAD (100668387): bcl2-associated agonist of cell death [K02158]
* BAX (100673560): apoptosis regulator BAX [K02159]
* BCL2 (100675268): apoptosis regulator Bcl-2 [K02161]
* CASP3 (100672256): caspase-3 isoform X2 [K02187; EC 3.4.22.56]
* REV3L (100663094): DNA polymerase zeta [K02350; EC 2.7.7.7]
* FADD (100662633): FAS-associated death domain protein [K02373]
* PIK3R1 (100653731): phosphatidylinositol 3-kinase regulatory subunit alpha isoform X1 [K02649]
* PIK3R2 (100665045): phosphatidylinositol 3-kinase regulatory subunit beta [K02649]
* PIK3R3 (100675496): phosphatidylinositol 3-kinase regulatory subunit gamma [K02649]
* TOP2A (100667411): DNA topoisomerase 2-alpha [K03164; EC 5.6.2.2]
* TOP2B (100668841): DNA topoisomerase 2-beta [K03164; EC 5.6.2.2]
* POLH (100657774): DNA polymerase eta [K03509; EC 2.7.7.7]
* MAPK3 (100658240): mitogen-activated protein kinase 3 [K04371; EC 2.7.11.24]
* MAPK1 (100665157): mitogen-activated protein kinase 1 [K04371; EC 2.7.11.24]
* FASLG (100662586): tumor necrosis factor ligand superfamily member 6 [K04389]
* FAS (100657715): tumor necrosis factor receptor superfamily member 6 isoform X1 [K04390]
* CASP8 (100660542): caspase-8 isoform X1 [K04398; EC 3.4.22.61]
* 100663575: caspase 8 [K04398; EC 3.4.22.61]
* CASP9 (100656597): caspase-9 isoform X3 [K04399; EC 3.4.22.62]
* MAP3K5 (100658813): mitogen-activated protein kinase kinase kinase 5 isoform X1 [K04426; EC 2.7.11.25]
* TP53 (100663725): cellular tumor antigen p53 isoform X1 [K04451]
* AKT3 (100657536): RAC-gamma serine/threonine-protein kinase isoform X2 [K04456; EC 2.7.11.1]
* AKT1 (100660187): RAC-alpha serine/threonine-protein kinase [K04456; EC 2.7.11.1]
* AKT2 (100663184): RAC-beta serine/threonine-protein kinase isoform X1 [K04456; EC 2.7.11.1]
* BCL2L1 (100655646): bcl-2-like protein 1 isoform X1 [K04570]
* XIAP (100657657): E3 ubiquitin-protein ligase XIAP [K04725; EC 2.3.2.27]
* BID (100662196): BH3-interacting domain death agonist [K04726]
* ATM (100663914): serine-protein kinase ATM isoform X1 [K04728; EC 2.7.11.1]
* ERBB2 (100662583): receptor tyrosine-protein kinase erbB-2 isoform X2 [K05083; EC 2.7.10.1]
* ABCC2 (100666918): canalicular multispecific organic anion transporter 1 [K05666]
* PDPK1 (100660030): 3-phosphoinositide-dependent protein kinase 1 isoform X1 [K06276; EC 2.7.11.1]
* 104845647: cyclin-dependent kinase inhibitor 2A [K06621]
* CDKN1A (100671706): cyclin-dependent kinase inhibitor 1 [K06625]
* MDM2 (100669448): E3 ubiquitin-protein ligase Mdm2 isoform X2 [K06643; EC 2.3.2.27]
* BIRC5 (100671026): baculoviral IAP repeat-containing protein 5 [K08731]
* MLH1 (100669404): DNA mismatch repair protein MLH1 [K08734]
* MSH2 (100653677): DNA mismatch repair protein MSH2 [K08735]
* MSH3 (100674995): DNA mismatch repair protein MSH3 [K08736]
* MSH6 (100677382): DNA mismatch repair protein MSH6 [K08737]
* 100654286: cytochrome c [K08738]
* 100657132: cytochrome c [K08738]
* PMAIP1 (100677531): phorbol-12-myristate-13-acetate-induced protein 1 [K10131]
* BBC3 (100671262): LOW QUALITY PROTEIN: bcl-2-binding component 3 [K10132]
* BRCA1 (100653763): breast cancer type 1 susceptibility protein [K10605; EC 2.3.2.27]
* XPA (100673755): LOW QUALITY PROTEIN: DNA repair protein complementing XP-A cells [K10847]
* ERCC1 (100673932): DNA excision repair protein ERCC-1 isoform X1 [K10849]
* BAK1 (100669799): bcl-2 homologous antagonist/killer [K14021]
* SLC31A1 (100663308): high affinity copper uptake protein 1 isoform X2 [K14686]
* 100659163: baculoviral IAP repeat-containing protein 2/3 [K16060]
* 100659446: baculoviral IAP repeat-containing protein 2/3 [K16060]
* ATP7A (100657364): P-type Cu+ transporter [K17686; EC 7.2.2.8]
* ATP7B (100677462): P-type Cu+ transporter [K17686; EC 7.2.2.8]
* GSTP1 (100669606): glutathione S-transferase P isoform X2 [K23790; EC 2.5.1.18]

Name of this pathway: Platinum drug resistance - Loxodonta africana (African savanna elephant)
KEGG pathway lav01524
Class: Human Diseases > Drug resistance: antineoplastic

Platinum-based drugs cisplatin, carboplatin and oxaliplatin are widely used in the therapy of solid malignancies, including testicular, ovarian, head and neck, colorectal, bladder and lung cancers. The mechanism of action of Platinum-based drugs involves covalent binding to purine DNA bases, which primarily leads to cellular apoptosis. Their clinical success is, however, limited due to severe side effects and intrinsic or acquired resistance to the treatment. Platinum resistance could arise from decreased drug influx, increased drug efflux, intracellular detoxification by glutathione, etc., decreased binding (e.g., due to high intracellular pH), increased DNA repair, decreased mismatch repair, defective apoptosis, and altered oncogene expression.

[Related pathways]
* Nucleotide excision repair; Mismatch repair; ErbB signaling pathway; Cell cycle; p53 signaling pathway; Apoptosis
